Pathway: Teichoic acid biosynthesis - Flavobacterium nackdongense
KEGG pathway fnk00552
Organism: Flavobacterium nackdongense (Prokaryotes > Bacteria > Bacteroidota > Flavobacterium)
Genes are placed on KEGG's reference pathway by orthology. The organism may not use every step.
Class: Metabolism > Glycan biosynthesis and metabolism

Teichoic acids (TAs) are a class of cell surface glycopolymers found in the cell wall of Gram-positive bacteria. They are anionic polymers consisting of glycerol phosphate (GroP) or ribitol phosphate (RboP) repeat units linked by phosphodiester bonds. There are two types of teichoic acids: wall teichoic acid (WTA), which is attached to peptidoglycan by a disaccharide linkage unit, and lipoteichoic acid (LTA), which is attached to the plasma membrane by the Glc-DAG anchor. The repat units of both WTA and LTA may further be modified by glycosyl residues and/or D-alanine esters, generating structural variations.

Reactions
- di-trans,poly-cis-Undecaprenyl diphosphate => di-trans,poly-cis-Undecaprenyl phosphate. di-trans,poly-cis-Undecaprenyl diphosphate + H2O <=> di-trans,poly-cis-Undecaprenyl phosphate + Orthophosphate (R05627, EC 3.6.1.27). Catalysed by undecaprenyl-diphosphatase: E1750_12350; undecaprenyl-diphosphatase: E1750_08225.
- UDP-N-acetyl-D-glucosamine + di-trans,poly-cis-Undecaprenyl phosphate => N-Acetyl-alpha-D-glucosaminyl-diphospho-ditrans,octacis-undecaprenol. UDP-N-acetyl-D-glucosamine + di-trans,poly-cis-Undecaprenyl phosphate <=> N-Acetyl-alpha-D-glucosaminyl-diphospho-ditrans,octacis-undecaprenol + UMP (R12859, EC 2.7.8.33). Catalysed by UDP-GlcNAc:undecaprenyl-phosphate/decaprenyl-phosphate GlcNAc-1-phosphate transferase: E1750_01525.
